A KEGG organism pathway
Organism: Promicromonospora sp. Populi (Prokaryotes > Bacteria > Actinomycetota > Promicromonospora)
Derived from the reference map by orthology, which does not show that the pathway is active here.
Only part of this genome's gene assignments is listed here.

## Genes
mnmA (AB1046_11830): tRNA-uridine 2-sulfurtransferase [K00566; EC 2.8.1.13]
thiS (AB1046_23500): sulfur carrier protein [K03154]
moaC (AB1046_15370): cyclic pyranopterin monophosphate synthase [K03637; EC 4.6.1.17]
AB1046_23510: ThiF family adenylyltransferase [K21147; EC 2.7.7.80, 2.7.7.-, 2.8.1.11, 2.8.1.-]

Name of this pathway: Sulfur relay system - Promicromonospora sp. Populi
KEGG pathway prou04122
Class: Genetic Information Processing > Folding, sorting and degradation
